Isopentenyl diphosphate biosynthesis via DXP pathway in Arcobacter caeni

Class: Isoprenoid biosynthesis. Proteins placed by automatic annotation (unreviewed entries).

Sub-pathway: isopentenyl diphosphate from 1-deoxy-D-xylulose 5-phosphate
Step 1 of 6: 1-deoxy-D-xylulose-5-phosphate reductoisomerase (EC 1.1.1.267). Genes: dxr (B0174_10980, A0A363CWR4)
  2-C-methyl-D-erythritol 4-phosphate + NADP(+) = 1-deoxy-D-xylulose 5-phosphate + NADPH + H(+) [RHEA:13717]
Step 3 of 6: 4-(cytidine 5'-diphospho)-2-C-methyl-D-erythritol kinase (EC 2.7.1.148). Genes: ispE (B0174_05530, A0A363D125)
  4-CDP-2-C-methyl-D-erythritol + ATP = 4-CDP-2-C-methyl-D-erythritol 2-phosphate + ADP + H(+) [RHEA:18437]
Step 4 of 6: 2-C-methyl-D-erythritol 2,4-cyclodiphosphate synthase (EC 4.6.1.12); 2-C-methyl-D-erythritol 4-phosphate cytidylyltransferase (EC 2.7.7.60). Genes: ispDF (B0174_03280, A0A363D3G6)
  4-CDP-2-C-methyl-D-erythritol 2-phosphate = 2-C-methyl-D-erythritol 2,4-cyclic diphosphate + CMP [RHEA:23864]
  2-C-methyl-D-erythritol 4-phosphate + CTP + H(+) = 4-CDP-2-C-methyl-D-erythritol + diphosphate [RHEA:13429]
Step 5 of 6: (E)-4-hydroxy-3-methylbut-2-enyl-diphosphate synthase (flavodoxin) (EC 1.17.7.3). Genes: ispG (B0174_01075, A0A363D5X4)
  (2E)-4-hydroxy-3-methylbut-2-enyl diphosphate + oxidized [flavodoxin] + H2O + 2 H(+) = 2-C-methyl-D-erythritol 2,4-cyclic diphosphate + reduced [flavodoxin] [RHEA:43604]
Step 6 of 6: 4-hydroxy-3-methylbut-2-enyl diphosphate reductase (EC 1.17.7.4). Genes: ispH (B0174_05685, A0A363D1M0)
  dimethylallyl diphosphate + 2 oxidized [2Fe-2S]-[ferredoxin] + H2O = (2E)-4-hydroxy-3-methylbut-2-enyl diphosphate + 2 reduced [2Fe-2S]-[ferredoxin] + 2 H(+) [RHEA:24825]
  isopentenyl diphosphate + 2 oxidized [2Fe-2S]-[ferredoxin] + H2O = (2E)-4-hydroxy-3-methylbut-2-enyl diphosphate + 2 reduced [2Fe-2S]-[ferredoxin] + 2 H(+) [RHEA:24488]
